# Glycolysis / Gluconeogenesis - Bacillus licheniformis ATCC 14580
KEGG pathway bli00010
Organism: Bacillus licheniformis ATCC 14580 (Prokaryotes > Bacteria > Bacilli > Bacillus)
Derived from the reference map by orthology, which does not show that the pathway is active here.
Class: Metabolism > Carbohydrate metabolism

Glycolysis is the process of converting glucose into pyruvate and generating small amounts of ATP (energy) and NADH (reducing power). It is a central pathway that produces important precursor metabolites: six-carbon compounds of glucose-6P and fructose-6P and three-carbon compounds of glycerone-P, glyceraldehyde-3P, glycerate-3P, phosphoenolpyruvate, and pyruvate. Acetyl-CoA, another important precursor metabolite, is produced by oxidative decarboxylation of pyruvate. When the enzyme genes of this pathway are examined in completely sequenced genomes, the reaction steps of three-carbon compounds from glycerone-P to pyruvate form a conserved core module, which is found in almost all organisms and which sometimes contains operon structures in bacterial genomes. Gluconeogenesis is a synthesis pathway of glucose from noncarbohydrate precursors. It is essentially a reversal of glycolysis with minor variations of alternative paths.

## Glycolysis (Embden-Meyerhof pathway), glucose => pyruvate (module M00001, complete in this genome)
1. alpha-D-Glucose => alpha-D-Glucose 6-phosphate. ATP + alpha-D-Glucose <=> ADP + alpha-D-Glucose 6-phosphate (R01786, EC 2.7.1.2). Catalysed by glucokinase: glcK (BL01581).
2. alpha-D-Glucose 6-phosphate <=> D-Fructose 6-phosphate (R13199, EC 5.3.1.9). Catalysed by glucose-6-phosphate isomerase: pgi (BL02591).
3. D-Fructose 6-phosphate => D-Fructose 1,6-bisphosphate. ATP + D-Fructose 6-phosphate <=> ADP + D-Fructose 1,6-bisphosphate (R00756, EC 2.7.1.11). Catalysed by 6-phosphofructokinase 1: pfkA (BL00403).
4. D-Fructose 1,6-bisphosphate <=> Glycerone phosphate + D-Glyceraldehyde 3-phosphate (R01068, EC 4.1.2.13). Catalysed by fructose-bisphosphate aldolase, class II: fbaA (BL03969).
5. Glycerone phosphate <=> D-Glyceraldehyde 3-phosphate. D-Glyceraldehyde 3-phosphate <=> Glycerone phosphate (R01015, EC 5.3.1.1). Catalysed by triosephosphate isomerase (TIM): tpiA (BL03466).
6. D-Glyceraldehyde 3-phosphate <=> 3-Phospho-D-glyceroyl phosphate. D-Glyceraldehyde 3-phosphate + Orthophosphate + NAD+ <=> 3-Phospho-D-glyceroyl phosphate + NADH + H+ (R01061, EC 1.2.1.12, 1.2.1.59). Catalysed by glyceraldehyde 3-phosphate dehydrogenase (phosphorylating): gapA (BL03464); glyceraldehyde-3-phosphate dehydrogenase (NAD(P)+) (phosphorylating): gapB (BL00390). Alternatively: D-Glyceraldehyde 3-phosphate + Orthophosphate + NADP+ <=> 3-Phospho-D-glyceroyl phosphate + NADPH + H+ (R01063, EC 1.2.1.59). Catalysed by glyceraldehyde-3-phosphate dehydrogenase (NAD(P)+) (phosphorylating): gapB.
7. 3-Phospho-D-glyceroyl phosphate <=> 3-Phospho-D-glycerate. ATP + 3-Phospho-D-glycerate <=> ADP + 3-Phospho-D-glyceroyl phosphate (R01512, EC 2.7.2.3). Catalysed by phosphoglycerate kinase: pgk (BL03465).
8. 3-Phospho-D-glycerate <=> 2-Phospho-D-glycerate. 2-Phospho-D-glycerate <=> 3-Phospho-D-glycerate (R01518, EC 5.4.2.12). Catalysed by 2,3-bisphosphoglycerate-independent phosphoglycerate mutase: pgm (BL03467).
9. 2-Phospho-D-glycerate <=> Phosphoenolpyruvate. 2-Phospho-D-glycerate <=> Phosphoenolpyruvate + H2O (R00658, EC 4.2.1.11). Catalysed by enolase 1/2/3: eno (BL03468).
10. Phosphoenolpyruvate => Pyruvate. ATP + Pyruvate <=> ADP + Phosphoenolpyruvate (R00200, EC 2.7.1.40). Catalysed by pyruvate kinase: pyk (BL00402).

## Gluconeogenesis, oxaloacetate => fructose-6P (module M00003, complete in this genome)
1. Oxaloacetate => Phosphoenolpyruvate. ATP + Oxaloacetate <=> ADP + Phosphoenolpyruvate + CO2 (R00341, EC 4.1.1.49). Catalysed by phosphoenolpyruvate carboxykinase (ATP): pckA (BL00839).
2. Phosphoenolpyruvate <=> 2-Phospho-D-glycerate. Reaction R00658 (eno), as in step 9 of module M00001.
3. 2-Phospho-D-glycerate <=> 3-Phospho-D-glycerate. Reaction R01518 (pgm), as in step 8 of module M00001.
4. 3-Phospho-D-glycerate <=> 3-Phospho-D-glyceroyl phosphate. Reaction R01512 (pgk), as in step 7 of module M00001.
5. 3-Phospho-D-glyceroyl phosphate <=> D-Glyceraldehyde 3-phosphate. Reaction R01061 (gapA, gapB), as in step 6 of module M00001. Alternatively: Reaction R01063 (gapB), as in step 6 of module M00001.
6. D-Glyceraldehyde 3-phosphate <=> Glycerone phosphate. Reaction R01015 (tpiA), as in step 5 of module M00001.
7. Glycerone phosphate + D-Glyceraldehyde 3-phosphate <=> D-Fructose 1,6-bisphosphate. Reaction R01068 (fbaA), as in step 4 of module M00001.
8. D-Fructose 1,6-bisphosphate => D-Fructose 6-phosphate. D-Fructose 1,6-bisphosphate + H2O <=> D-Fructose 6-phosphate + Orthophosphate (R00762, EC 3.1.3.11). Catalysed by fructose-1,6-bisphosphatase II: ywjI (BL03972).

## Pyruvate oxidation, pyruvate => acetyl-CoA (module M00307, complete in this genome)
1. Pyruvate + Thiamin diphosphate => 2-(alpha-Hydroxyethyl)thiamine diphosphate. Pyruvate + Thiamin diphosphate <=> 2-(alpha-Hydroxyethyl)thiamine diphosphate + CO2 (R00014, EC 1.2.4.1). Catalysed by pyruvate dehydrogenase E1 component subunit alpha: pdhA (BL01616); pyruvate dehydrogenase E1 component subunit beta: pdhB (BL01617).
2. 2-(alpha-Hydroxyethyl)thiamine diphosphate + Enzyme N6-(lipoyl)lysine <=> [Dihydrolipoyllysine-residue acetyltransferase] S-acetyldihydrolipoyllysine + Thiamin diphosphate (R03270, EC 1.2.4.1). Catalysed by pyruvate dehydrogenase E1 component subunit alpha: pdhA; pyruvate dehydrogenase E1 component subunit beta: pdhB.
3. [Dihydrolipoyllysine-residue acetyltransferase] S-acetyldihydrolipoyllysine <=> Acetyl-CoA + Enzyme N6-(dihydrolipoyl)lysine. Acetyl-CoA + Enzyme N6-(dihydrolipoyl)lysine <=> CoA + [Dihydrolipoyllysine-residue acetyltransferase] S-acetyldihydrolipoyllysine (R02569, EC 2.3.1.12). Catalysed by pyruvate dehydrogenase E2 component (dihydrolipoyllysine-residue acetyltransferase): acoC (BL03014), pdhC (BL01618).
  Alternative to steps 1-3: Pyruvate => Acetyl-CoA. Pyruvate + CoA + NAD+ <=> Acetyl-CoA + CO2 + NADH + H+ (R00209, EC 1.2.1.104). Catalysed by pyruvate dehydrogenase E1 component subunit alpha: pdhA; pyruvate dehydrogenase E1 component subunit beta: pdhB; dihydrolipoyl dehydrogenase: acoL (BL03015), pdhD (BL01619), bfmBC (BL01503); pyruvate dehydrogenase E2 component (dihydrolipoyllysine-residue acetyltransferase): acoC, pdhC.
4. Enzyme N6-(dihydrolipoyl)lysine <=> Enzyme N6-(lipoyl)lysine. Enzyme N6-(dihydrolipoyl)lysine + NAD+ <=> Enzyme N6-(lipoyl)lysine + NADH + H+ (R07618, EC 1.8.1.4). Catalysed by dihydrolipoyl dehydrogenase: acoL, pdhD, bfmBC.

## Further reactions
  alpha-D-Glucose <=> beta-D-Glucose (R01602, EC 5.1.3.3). Catalysed by aldose 1-epimerase: yoxA (BL02874).
  beta-D-Glucose => beta-D-Glucose 6-phosphate. ATP + beta-D-Glucose <=> ADP + beta-D-Glucose 6-phosphate (R01600, EC 2.7.1.2). Catalysed by glucokinase: glcK.
  alpha-D-Glucose 6-phosphate <=> beta-D-Glucose 6-phosphate (R02739, EC 5.3.1.9). Catalysed by glucose-6-phosphate isomerase: pgi.
  alpha-D-Glucose 6-phosphate <=> beta-D-Fructose 6-phosphate (R02740, EC 5.3.1.9). Catalysed by glucose-6-phosphate isomerase: pgi.
  Acetate => Acetyl-CoA. ATP + Acetate + CoA <=> AMP + Diphosphate + Acetyl-CoA (R00235, EC 6.2.1.1). Catalysed by acetyl-CoA synthetase: ytcI (BL00550), acsA (BL00440), BL01993.
  Acetaldehyde <=> Acetate. Acetaldehyde + NAD+ + H2O <=> Acetate + NADH + H+ (R00710, EC 1.2.1.3). Catalysed by aldehyde dehydrogenase (NAD+): ywdH (BL03952), dhaS (BL00585).
  (S)-Lactate <=> Pyruvate. (S)-Lactate + NAD+ <=> Pyruvate + NADH + H+ (R00703, EC 1.1.1.27). Catalysed by L-lactate dehydrogenase: ldh (BL01703).
  Ethanol <=> Acetaldehyde. Ethanol + NADP+ <=> Acetaldehyde + NADPH + H+ (R00746, EC 1.1.1.2). Catalysed by alcohol dehydrogenase (NADP+): adhA (BL05196).
  Ethanol <=> Acetaldehyde. Ethanol + NAD+ <=> Acetaldehyde + NADH + H+ (R00754, EC 1.1.1.1). Catalysed by S-(hydroxymethyl)glutathione dehydrogenase / alcohol dehydrogenase: adhB (BL02473); acetaldehyde dehydrogenase / alcohol dehydrogenase: BL00199.
  D-Glucose 1-phosphate <=> alpha-D-Glucose 6-phosphate (R00959, EC 5.4.2.2). Catalysed by phosphoglucomutase: pgcA (BL02901).
  D-Glucose => alpha-D-Glucose 6-phosphate. Protein N(pi)-phospho-L-histidine + D-Glucose <=> Protein histidine + alpha-D-Glucose 6-phosphate (R02738, EC 2.7.1.199). Catalysed by sugar PTS system EIIA component: ypqE (BL02737); glucose PTS system EIICBA or EIICB component: ptsG (BL03565).
  Salicin => Salicin 6-phosphate. Protein N(pi)-phospho-L-histidine + Salicin <=> Protein histidine + Salicin 6-phosphate (R04394, EC 2.7.1.-). Catalysed by sugar PTS system EIIA component: ypqE.
  Salicin 6-phosphate => beta-D-Glucose 6-phosphate. Salicin 6-phosphate + H2O <=> Salicyl alcohol + beta-D-Glucose 6-phosphate (R05134, EC 3.2.1.86). Catalysed by 6-phospho-beta-glucosidase: BL01803, licH (BL03844); 6-phospho-beta-glucosidase: BL02335, yckE (BL01718), bglD (BL00115), BL01946, bglH (BL00212).
  Arbutin => Arbutin 6-phosphate. Protein N(pi)-phospho-L-histidine + Arbutin <=> Protein histidine + Arbutin 6-phosphate (R05132, EC 2.7.1.-). Catalysed by sugar PTS system EIIA component: ypqE.
  Arbutin 6-phosphate => beta-D-Glucose 6-phosphate. Arbutin 6-phosphate + H2O <=> Hydroquinone + beta-D-Glucose 6-phosphate (R05133, EC 3.2.1.86). Catalysed by 6-phospho-beta-glucosidase: BL01803, licH; 6-phospho-beta-glucosidase: BL02335, yckE, bglD, BL01946, bglH.

## Compounds on the reference map, across all species
Pyruvate; Acetyl-CoA; D-Glucose; Acetate; Oxaloacetate; Thiamin diphosphate; Phosphoenolpyruvate; Acetaldehyde; D-Fructose 6-phosphate; D-Glucose 1-phosphate; Glycerone phosphate; D-Glyceraldehyde 3-phosphate; (S)-Lactate; 3-Phospho-D-glycerate; beta-D-Glucose; 3-Phospho-D-glyceroyl phosphate; alpha-D-Glucose; D-Fructose 1,6-bisphosphate; Ethanol; 2-Phospho-D-glycerate; alpha-D-Glucose 6-phosphate; 2,3-Bisphospho-D-glycerate; beta-D-Glucose 6-phosphate; Salicin; 2-(alpha-Hydroxyethyl)thiamine diphosphate; Arbutin; Arbutin 6-phosphate; Salicin 6-phosphate; Enzyme N6-(lipoyl)lysine; Enzyme N6-(dihydrolipoyl)lysine; [Dihydrolipoyllysine-residue acetyltransferase] S-acetyldihydrolipoyllysine

## Modules complete in this genome
  Glycolysis, core module involving three-carbon compounds (M00002)
  Gluconeogenesis, oxaloacetate => fructose-6P (M00003)
  Glycolysis (Embden-Meyerhof pathway), glucose => pyruvate (M00001)
  Pyruvate oxidation, pyruvate => acetyl-CoA (M00307)

## Related pathways
  Citrate cycle (TCA cycle); Pentose phosphate pathway; Starch and sucrose metabolism; Pyruvate metabolism; Propanoate metabolism; Carbon fixation by Calvin cycle
